Pathway: beta-Alanine metabolism - Actinomyces oris
KEGG pathway aos00410
Organism: Actinomyces oris (Prokaryotes > Bacteria > Actinomycetota > Actinomyces)
Genes are placed on KEGG's reference pathway by orthology. The organism may not use every step.
Class: Metabolism > Metabolism of other amino acids

## Reactions
- 3-Oxopropanoate => Acetyl-CoA. 3-Oxopropanoate + CoA + NAD+ <=> Acetyl-CoA + CO2 + NADH + H+ (R00705, EC 1.2.1.18, 1.2.1.27). Catalysed by malonate-semialdehyde dehydrogenase (acetylating) / methylmalonate-semialdehyde dehydrogenase: AXE84_01640.
- 3-Oxopropanoate => Acetyl-CoA. 3-Oxopropanoate + CoA + NADP+ <=> Acetyl-CoA + CO2 + NADPH + H+ (R00706, EC 1.2.1.18). Catalysed by malonate-semialdehyde dehydrogenase (acetylating) / methylmalonate-semialdehyde dehydrogenase: AXE84_01640.
- beta-Alanine <=> 3-Oxopropanoate. beta-Alanine + 2-Oxoglutarate <=> 3-Oxopropanoate + L-Glutamate (R00908, EC 2.6.1.19). Catalysed by 4-aminobutyrate aminotransferase / (S)-3-amino-2-methylpropionate transaminase / 5-aminovalerate transaminase: AXE84_02550.
- beta-Alanine => Pantothenate. ATP + (R)-Pantoate + beta-Alanine <=> AMP + Diphosphate + Pantothenate (R02473, EC 6.3.2.1). Catalysed by pantoate--beta-alanine ligase: AXE84_02640.
- L-Aspartate => beta-Alanine. L-Aspartate <=> beta-Alanine + CO2 (R00489, EC 4.1.1.11). Catalysed by aspartate 1-decarboxylase: AXE84_02635.
